L-cysteine biosynthesis in Vulcaniibacterium tengchongense

Class: Amino-acid biosynthesis. Proteins placed by automatic annotation (unreviewed entries).

Sub-pathway: L-cysteine from L-serine
Step 1 of 2. Genes: EDC50_0652 (A0A3N4VQI3)
  succinyl-CoA + L-serine = O-succinyl-L-serine + CoA [RHEA:52820]
Step 2 of 2: cysteine synthase (EC 2.5.1.47). Genes: EDC50_3207 (A0A3N4UWX3), EDC50_2515 (A0A3N4VCA2)
  O-acetyl-L-serine + hydrogen sulfide = L-cysteine + acetate [RHEA:14829]
